RNA degradation - Mycolicibacter terrae
KEGG pathway mter03018
Organism: Mycolicibacter terrae (Prokaryotes > Bacteria > Actinomycetota > Mycolicibacter)
Derived from the reference map by orthology, which does not show that the pathway is active here.
Class: Genetic Information Processing > Folding, sorting and degradation

[Genes]
  rne (4434518_01360): ribonuclease E Rne [K08300; EC 3.1.26.12]
  eno (4434518_00976): enolase [K01689; EC 4.2.1.11]
  gpsI (4434518_02488): bifunctional polyribonucleotide nucleotidyltransferase GpsI [K00962; EC 2.7.7.8]
  deaD (4434518_01170): cold-shock DEAD-box protein DeaD [K05592; EC 5.6.2.7]
  recQ (4434518_03650): ATP-dependent DNA helicase RecQ [K03654; EC 5.6.2.4]
  rho (4434518_01219): transcription termination factor Rho [K03628]
  4434518_02449: hydrolase [K12574; EC 3.1.-.-]
  dnaK_1 (4434518_00329): chaperone protein dnaK [K04043]
  groEL_1 (4434518_00429): chaperonin GroEL [K04077; EC 5.6.1.7]
  groL (4434518_02257): 60 kDa chaperonin 3 [K04077; EC 5.6.1.7]
  groEL_2 (4434518_03221): molecular chaperone GroEL [K04077; EC 5.6.1.7]
  ppk (4434518_02633): polyphosphate kinase [K00937; EC 2.7.4.1]
  pvdS (4434518_02907): transcriptional regulator [K22468; EC 2.7.4.34]
  pcnA (4434518_04238): poly(A) polymerase [K00974; EC 2.7.7.72, 3.1.3.-, 3.1.4.-]
